Clusters of the STRING functional association network
Organism: Pseudoalteromonas rubra

Leucine biosynthesis, and Valine biosynthetic process: ALU42516.1, leuD, leuC, leuB, ALU43419.1, ilvH, ALU45581.1
Valine biosynthetic process, and Thiamine pyrophosphate enzyme: ilvA, ALU45063.1, ALU43344.1, ALU43345.1, ALU45064.1
Citrate cycle (TCA cycle), and Branched-chain amino acid catabolic process: ALU41680.1, ALU41880.1, ALU41881.1, ALU41882.1, ALU44979.1, sucD, sucC, ALU42202.1, ALU42203.1, sdhB, sdhA, sdhD, sdhC, lpdA, aceF, aceE, gabD, acnB, AT705_19340, ALU45583.1, ALU45749.1
Citrate cycle (TCA cycle): ALU41680.1, ALU44979.1, sucD, sucC, ALU42202.1, ALU42203.1, sdhB, sdhA, sdhD, sdhC, gabD, acnB, AT705_19340, ALU45583.1
Succinate dehydrogenase activity, and CoA-ligase: sucD, sucC, sdhB, sdhA, sdhD, sdhC
Ribosome: rplT, rpmI, ALU44975.1, rpmF, ALU42579.1, trmD, rimM, rpsP, rpsT, rpmE2, rpmJ, ALU43106.1, rpmA, rplU, rpmG, rpmB, rplQ, rpsD, rpsK, rpsM, secY, rplO, rpmD, rpsE, rplR, rplF, rpsH, rpsN, rplE, rplX, rplN, fusA-2, rpsJ, rplC, rplD, rplW, rplB, rpsS, rplV, rpsC, rplP, rpmC, rpsQ, rpsF, rpsR, rplI, rplK, rplA, rplJ, rplL, rpsL, rpsG, fusA, rplM, rpsI, rpsU, ALU44372.1, ALU44429.1, rpsO, rpsB
Mixed, incl. e3 binding domain, and Oxidoreductase activity, acting on the aldehyde or oxo group of donors, disulfide as acceptor: ALU41880.1, ALU41881.1, ALU41882.1, lpdA, aceF, aceE, ALU45749.1
Ribosome: rplT, rpmI, ALU44975.1, rpmF, rpsT, rpmE2, rpmJ, rpmA, rplU, rpmG, rpmB, rplQ, rpsD, rpsK, rpsM, secY, rplO, rpmD, rpsE, rplR, rplF, rpsH, rpsN, rplE, rplX, rplN, fusA-2, rpsJ, rplC, rplD, rplW, rplB, rpsS, rplV, rpsC, rplP, rpmC, rpsQ, rpsF, rpsR, rplI, rplK, rplA, rplJ, rplL, rpsL, rpsG, fusA, rplM, rpsI, rpsU, ALU44372.1, rpsO, rpsB
Pentose phosphate pathway, and Glyceraldehyde 3-phosphate dehydrogenase, active site: pgi, zwf, pgl, ALU41518.1, ALU41597.1, glk, ALU41700.1, ALU41701.1, gapA, ALU41878.1, ALU42068.1, ALU42675.1, tkt, ALU43137.1, pgk, ALU43537.1, ALU43800.1, deoC, ALU44028.1, ALU44292.1, tal, ALU44345.1, prs, ALU44786.1, ALU45149.1, ALU46041.1
Pentose phosphate pathway, and Glyceraldehyde 3-phosphate dehydrogenase, active site: pgi, ALU41518.1, ALU41597.1, glk, gapA, ALU41878.1, ALU42675.1, tkt, ALU43137.1, pgk, ALU43537.1, ALU43800.1, deoC, ALU44028.1, ALU44292.1, tal, ALU44345.1, prs, ALU44786.1, ALU45149.1, ALU46041.1
Pentose phosphate pathway, and Glyceraldehyde 3-phosphate dehydrogenase, active site: pgi, ALU41518.1, ALU41597.1, gapA, ALU42675.1, tkt, ALU43137.1, pgk, ALU43800.1, ALU44028.1, ALU44292.1, tal, prs, ALU44786.1, ALU45149.1
Glycolytic process, and Glyceraldehyde 3-phosphate dehydrogenase, active site: pgi, ALU41518.1, ALU41597.1, gapA, ALU42675.1, tkt, ALU43137.1, pgk, ALU44028.1, tal
Pentose phosphate pathway: pgi, ALU42675.1, tkt, ALU44028.1, tal
Glyceraldehyde 3-phosphate dehydrogenase, active site, and Glycolysis: ALU41518.1, ALU41597.1, gapA, ALU43137.1, pgk
Pentose phosphate pathway: ALU43800.1, ALU44292.1, prs, ALU44786.1, ALU45149.1
Ribosome: rpmF, rpsT, rpmE2, rpmJ, rpmA, rplU, rpmG, rpmB, rplQ, rpsD, rpsK, rpsM, secY, rplO, rpmD, rpsE, rplR, rplF, rpsH, rpsN, rplE, rplX, rplN, rpsJ, rplC, rplD, rplW, rplB, rpsS, rplV, rpsC, rplP, rpmC, rpsQ, rpsF, rpsR, rplI, rplK, rplA, rplJ, rplL, rpsL, rpsG, rplM, rpsI, rpsU, ALU44372.1, rpsO, rpsB
DeoC/FbaB/LacD aldolase, and Streptomycin biosynthesis: glk, ALU41878.1, ALU43537.1, deoC, ALU44345.1, ALU46041.1
D-gluconate metabolic process, and 6-phosphogluconolactonase activity: zwf, pgl, ALU41700.1, ALU41701.1, ALU42068.1
Ribosome: rpmA, rplU, rplQ, rpsD, rpsK, rpsM, secY, rplO, rpmD, rpsE, rplR, rplF, rpsH, rpsN, rplE, rplX, rplN, rpsJ, rplC, rplD, rplW, rplB, rpsS, rplV, rpsC, rplP, rpmC, rpsQ, rpsF, rpsR, rplI, rplK, rplA, rplJ, rplL, rpsL, rpsG, rplM, rpsI, rpsO, rpsB
Mixed, incl. Propanoate metabolism, and ArsC family: prpE, ALU42267.1, ALU42268.1, ALU42269.1, ALU42271.1, ALU42273.1, ALU45353.1, ALU45354.1, ALU45355.1, ALU45787.1, ALU46020.1, prpB, ALU46021.1, acnD, prpF, ALU46024.1, ALU46025.1, ALU46026.1
Mixed, incl. acetyl-CoA biosynthetic process, and ArsC family: prpE, ALU42267.1, ALU42268.1, ALU42269.1, ALU42271.1, ALU42273.1, ALU45787.1
Ribosome: rpsD, rpsK, rpsM, secY, rplO, rpmD, rpsE, rplR, rplF, rpsH, rpsN, rplE, rplX, rplN, rpsJ, rplC, rplD, rplW, rplB, rpsS, rplV, rpsC, rplP, rpmC, rpsQ, rplK, rplA, rplJ, rplL, rpsL, rpsG, rplM, rpsI, rpsO, rpsB
rRNA-binding: rpsD, rpsK, rpsM, secY, rplO, rpmD, rpsE, rplR, rplF, rpsH, rpsN, rplE, rplX, rplN, rpsJ, rplC, rplD, rplW, rplB, rpsS, rplV, rpsC, rplP, rpmC, rpsQ, rpsL, rpsG, rpsO, rpsB
Propionate metabolic process, and Citrate synthase: ALU46020.1, prpB, ALU46021.1, acnD, prpF
rRNA-binding: rpsD, rpsK, rpsM, rpsH, rpsN, rpsJ, rplC, rplD, rplW, rplB, rpsS, rplV, rpsC, rplP, rpmC, rpsQ, rpsL, rpsG, rpsO, rpsB
Small ribosomal subunit, and rRNA-binding: rpsD, rpsK, rpsM, rpsH, rpsN, rpsJ, rpsS, rpsC, rpsL, rpsG, rpsO, rpsB
Peptidoglycan binding, and tRNA pseudouridine synthesis: ALU42745.1, ALU42746.1, ALU42747.1, truA, ALU42750.1
Mixed, incl. Pyridine nucleotide metabolic process, and Cyanoamino acid metabolism: asnB, ALU44958.1, ansA, ALU42297.1, ALU42477.1, ppnK, ALU42494.1, ALU42536.1, ALU42704.1, panP, ALU43163.1, ALU43191.1, nadE, ALU43774.1, rraA, ALU43776.1, ALU43777.1, ALU43778.1, ALU43810.1, ALU44129.1, ALU45462.1
Mixed, incl. Asparagine metabolic process, and Cyanoamino acid metabolism: asnB, ansA, ALU42297.1, panP, ALU43163.1, ALU43774.1, rraA, ALU43776.1, ALU43777.1, ALU43778.1, ALU45462.1
Asparagine metabolic process, and Asp/Glu racemase: asnB, ansA, ALU42297.1, ALU43163.1, ALU45462.1
Mixed, incl. Small ribosomal subunit, and mRNA binding: rpsD, rpsK, rpsM, rpsH, rpsJ, rpsS, rpsC
Mixed, incl. Ureohydrolase, and Nuclease inhibitor activity: ALU43774.1, rraA, ALU43776.1, ALU43777.1, ALU43778.1
Pyridine nucleotide metabolic process: ALU44958.1, ppnK, ALU42704.1, nadE, ALU43810.1, ALU44129.1
Phosphopantetheine, and Cyclic peptide transporter: ALU41746.1, ALU41750.1, ALU42099.1, ALU42715.1, ALU42716.1, ALU42989.1, ALU42991.1, ALU42998.1, ALU43395.1, ALU43396.1, ALU43398.1, entE, ALU43400.1, ALU43401.1, ALU43402.1, ALU43405.1, ALU43409.1, ALU43410.1, ALU43411.1, ALU43610.1, ALU43611.1, ALU43612.1, ALU44440.1, ALU44441.1, ALU44442.1, ALU44443.1, ALU44444.1, ALU44445.1, ALU44446.1, ALU44447.1, ALU44448.1, ALU44449.1, ALU44450.1, ALU44515.1, ALU45227.1, ALU45427.1, ALU45428.1, ALU45429.1, ALU45430.1, ALU45432.1, ALU45433.1, ALU45434.1, ALU45795.1, ALU45822.1, ALU45881.1, ALU45882.1, ALU45883.1, ALU45884.1, ALU45885.1, ALU45886.1, ALU45887.1, ALU45888.1, ALU45889.1
Phosphopantetheine, and Biosynthesis of siderophore group nonribosomal peptides: ALU41746.1, ALU41750.1, ALU42099.1, ALU42715.1, ALU42716.1, ALU42989.1, ALU42991.1, ALU42998.1, ALU43395.1, ALU43396.1, ALU43398.1, entE, ALU43400.1, ALU43401.1, ALU43402.1, ALU43405.1, ALU43409.1, ALU43410.1, ALU43411.1, ALU43610.1, ALU43611.1, ALU43612.1, ALU44442.1, ALU44443.1, ALU44444.1, ALU44445.1, ALU44446.1, ALU44447.1, ALU44448.1, ALU44449.1, ALU44450.1, ALU44515.1, ALU45227.1, ALU45427.1, ALU45428.1, ALU45429.1, ALU45795.1, ALU45822.1, ALU45881.1, ALU45882.1, ALU45883.1, ALU45884.1, ALU45885.1, ALU45886.1, ALU45887.1, ALU45888.1, ALU45889.1
Phosphopantetheine binding, and Biosynthesis of siderophore group nonribosomal peptides: ALU41750.1, ALU42715.1, ALU42716.1, ALU42989.1, ALU42991.1, ALU42998.1, ALU43395.1, ALU43398.1, entE, ALU43400.1, ALU43401.1, ALU43402.1, ALU43405.1, ALU43409.1, ALU43410.1, ALU43411.1, ALU43610.1, ALU43611.1, ALU43612.1, ALU44442.1, ALU44443.1, ALU44444.1, ALU44445.1, ALU44446.1, ALU44447.1, ALU44448.1, ALU44449.1, ALU44515.1, ALU45427.1, ALU45428.1, ALU45429.1, ALU45795.1, ALU45822.1, ALU45881.1, ALU45882.1, ALU45883.1, ALU45884.1, ALU45885.1, ALU45886.1, ALU45887.1, ALU45888.1, ALU45889.1
Phosphopantetheine binding, and Cytochrome P450: ALU41750.1, ALU42715.1, ALU42716.1, ALU42989.1, ALU42991.1, ALU42998.1, ALU43405.1, ALU43409.1, ALU43410.1, ALU43411.1, ALU43610.1, ALU43611.1, ALU43612.1, ALU44442.1, ALU44443.1, ALU44444.1, ALU44445.1, ALU44446.1, ALU44447.1, ALU44448.1, ALU44449.1, ALU44515.1, ALU45427.1, ALU45428.1, ALU45429.1, ALU45795.1, ALU45822.1, ALU45881.1, ALU45882.1, ALU45884.1, ALU45886.1, ALU45887.1, ALU45888.1, ALU45889.1
Phosphopantetheine binding: ALU41750.1, ALU42989.1, ALU42991.1, ALU42998.1, ALU43409.1, ALU43410.1, ALU43411.1, ALU43610.1, ALU43611.1, ALU43612.1, ALU44442.1, ALU44443.1, ALU44444.1, ALU44445.1, ALU44446.1, ALU44447.1, ALU44448.1, ALU44449.1, ALU45427.1, ALU45428.1, ALU45429.1, ALU45795.1, ALU45822.1, ALU45881.1, ALU45882.1, ALU45886.1, ALU45887.1, ALU45888.1, ALU45889.1
Phosphopantetheine binding: ALU42989.1, ALU42991.1, ALU43409.1, ALU43410.1, ALU43411.1, ALU43610.1, ALU43611.1, ALU43612.1, ALU44442.1, ALU44443.1, ALU44444.1, ALU44445.1, ALU44446.1, ALU44448.1, ALU44449.1, ALU45427.1, ALU45428.1, ALU45429.1, ALU45795.1, ALU45822.1, ALU45881.1, ALU45882.1, ALU45887.1
Phosphopantetheine binding: ALU43410.1, ALU43411.1, ALU43611.1, ALU43612.1, ALU44442.1, ALU44444.1, ALU44445.1, ALU44446.1, ALU44448.1, ALU44449.1, ALU45428.1, ALU45429.1, ALU45795.1, ALU45822.1, ALU45881.1
